Peptidoglycan biosynthesis - Ehrlichia japonica
KEGG pathway ehh00550
Organism: Ehrlichia japonica (Prokaryotes > Bacteria > Alphaproteobacteria > Ehrlichia)
Derived from the reference map by orthology, which does not show that the pathway is active here.
Class: Metabolism > Glycan biosynthesis and metabolism

Genes:
  EHF_0113: serine-type D-Ala-D-Ala carboxypeptidase (penicillin-binding protein 5/6) [K07258; EC 3.4.16.4]
